5-methoxycarbonylmethyl-2-thiouridine-tRNA biosynthesis in Caligus rogercresseyi

Class: tRNA modification. Proteins placed by automatic annotation (unreviewed entries).

Other members. Genes: TM103 (C1BQY2), ATBP3 (C1BRT8), FKW44_014182 (A0A7T8GYH9)
